A KEGG organism pathway
Organism: Paenibacillus sonchi (Prokaryotes > Bacteria > Bacilli > Paenibacillus)
The steps and any description are KEGG's general ones. This genome's genes are matched to them by orthology.

Reaction sequence 1:
1) IMP => Xanthosine 5'-phosphate. IMP + NAD+ + H2O <=> Xanthosine 5'-phosphate + NADH + H+ (R01130, EC 1.1.1.205). Catalysed by IMP dehydrogenase: JI735_02020, guaB (JI735_09055).
2) Xanthosine 5'-phosphate => GMP. ATP + Xanthosine 5'-phosphate + Ammonia <=> AMP + Diphosphate + GMP (R01230, EC 6.3.5.2). Catalysed by GMP synthase (glutamine-hydrolysing): guaA (JI735_12215). Alternatively: ATP + Xanthosine 5'-phosphate + L-Glutamine + H2O <=> AMP + Diphosphate + GMP + L-Glutamate (R01231, EC 6.3.5.2). Catalysed by GMP synthase (glutamine-hydrolysing): guaA.
3) GMP <=> GDP. ATP + GMP <=> ADP + GDP (R00332, EC 2.7.4.8). Catalysed by guanylate kinase: JI735_09850.
4) GDP <=> GTP. ATP + GDP <=> ADP + GTP (R00330, EC 2.7.4.6). Catalysed by nucleoside-diphosphate kinase: ndk (JI735_30155).

Reaction sequence 2:
1) IMP => N6-(1,2-Dicarboxyethyl)-AMP. GTP + IMP + L-Aspartate <=> GDP + Orthophosphate + N6-(1,2-Dicarboxyethyl)-AMP (R01135, EC 6.3.4.4). Catalysed by adenylosuccinate synthase: JI735_08490.
2) N6-(1,2-Dicarboxyethyl)-AMP => AMP. N6-(1,2-Dicarboxyethyl)-AMP <=> Fumarate + AMP (R01083, EC 4.3.2.2). Catalysed by adenylosuccinate lyase: purB (JI735_12350).
3) AMP <=> ADP. ATP + AMP <=> 2 ADP (R00127, EC 2.7.4.3). Catalysed by adenylate kinase: JI735_05305.
4) ADP <=> ATP. ATP + NDP <=> ADP + Nucleoside triphosphate (R00331, EC 2.7.4.6). Catalysed by nucleoside-diphosphate kinase: ndk.

Reaction sequence 3:
1) ADP => dADP. dADP + Thioredoxin disulfide + H2O <=> Thioredoxin + ADP (R02017, EC 1.17.4.1). Catalysed by ribonucleoside-diphosphate reductase alpha chain: JI735_11395, JI735_21990; ribonucleoside-diphosphate reductase beta chain: JI735_11390.
2) dADP <=> dATP. ATP + dADP <=> ADP + dATP (R01137, EC 2.7.4.6). Catalysed by nucleoside-diphosphate kinase: ndk.
3) New starting compound: GDP => dGDP. dGDP + Thioredoxin disulfide + H2O <=> GDP + Thioredoxin (R02019, EC 1.17.4.1). Catalysed by ribonucleoside-diphosphate reductase alpha chain: JI735_11395, JI735_21990; ribonucleoside-diphosphate reductase beta chain: JI735_11390.
4) dGDP <=> dGTP. ATP + dGDP <=> ADP + dGTP (R01857, EC 2.7.4.6). Catalysed by nucleoside-diphosphate kinase: ndk.
5) New starting compound: CDP => dCDP. dCDP + Thioredoxin disulfide + H2O <=> Thioredoxin + CDP (R02024, EC 1.17.4.1). Catalysed by ribonucleoside-diphosphate reductase alpha chain: JI735_11395, JI735_21990; ribonucleoside-diphosphate reductase beta chain: JI735_11390.
6) dCDP => dCTP. ATP + dCDP <=> ADP + dCTP (R02326, EC 2.7.4.6). Catalysed by nucleoside-diphosphate kinase: ndk.
7) New starting compound: UDP => dUDP. dUDP + Thioredoxin disulfide + H2O <=> Thioredoxin + UDP (R02018, EC 1.17.4.1). Catalysed by ribonucleoside-diphosphate reductase alpha chain: JI735_11395, JI735_21990; ribonucleoside-diphosphate reductase beta chain: JI735_11390.
8) dUDP => dUTP. ATP + dUDP <=> ADP + dUTP (R02331, EC 2.7.4.6). Catalysed by nucleoside-diphosphate kinase: ndk.

Reaction sequence 4 (genes listed for only part of it):
1) 5-Phospho-alpha-D-ribose 1-diphosphate + L-Glutamine => 5-Phosphoribosylamine. Reaction R01072. No gene is listed for this step.
2) 5-Phosphoribosylamine => 5'-Phosphoribosylglycinamide. ATP + 5-Phosphoribosylamine + Glycine <=> ADP + Orthophosphate + 5'-Phosphoribosylglycinamide (R04144, EC 6.3.4.13). Catalysed by phosphoribosylamine---glycine ligase: purD (JI735_12395).
3) 5'-Phosphoribosylglycinamide => 5'-Phosphoribosyl-N-formylglycinamide. 10-Formyltetrahydrofolate + 5'-Phosphoribosylglycinamide <=> Tetrahydrofolate + 5'-Phosphoribosyl-N-formylglycinamide (R04325, EC 2.1.2.2). Catalysed by phosphoribosylglycinamide formyltransferase 1: purN (JI735_12385). Alternatively: Formate + ATP + 5'-Phosphoribosylglycinamide <=> ADP + Orthophosphate + 5'-Phosphoribosyl-N-formylglycinamide (R06974, EC 6.3.1.21). Catalysed by phosphoribosylglycinamide formyltransferase 2: purT (JI735_29805).
4) 5'-Phosphoribosyl-N-formylglycinamide => 2-(Formamido)-N1-(5'-phosphoribosyl)acetamidine. ATP + 5'-Phosphoribosyl-N-formylglycinamide + L-Glutamine + H2O <=> ADP + Orthophosphate + 2-(Formamido)-N1-(5'-phosphoribosyl)acetamidine + L-Glutamate (R04463, EC 6.3.5.3). Catalysed by phosphoribosylformylglycinamidine synthase subunit PurS: purS (JI735_12360); phosphoribosylformylglycinamidine synthase subunit PurQ / glutaminase: purQ (JI735_12365); phosphoribosylformylglycinamidine synthase subunit PurL: purL (JI735_12370).
5) 2-(Formamido)-N1-(5'-phosphoribosyl)acetamidine => Aminoimidazole ribotide. ATP + 2-(Formamido)-N1-(5'-phosphoribosyl)acetamidine <=> ADP + Orthophosphate + Aminoimidazole ribotide (R04208, EC 6.3.3.1). Catalysed by phosphoribosylformylglycinamidine cyclo-ligase: JI735_12380.
6) Aminoimidazole ribotide => 5-Carboxyamino-1-(5-phospho-D-ribosyl)imidazole. ATP + Aminoimidazole ribotide + HCO3- <=> ADP + Orthophosphate + 5-Carboxyamino-1-(5-phospho-D-ribosyl)imidazole (R07404, EC 6.3.4.18). Catalysed by 5-(carboxyamino)imidazole ribonucleotide synthase: purK (JI735_12345).
7) 5-Carboxyamino-1-(5-phospho-D-ribosyl)imidazole <=> 1-(5-Phospho-D-ribosyl)-5-amino-4-imidazolecarboxylate (R07405, EC 5.4.99.18). Catalysed by 5-(carboxyamino)imidazole ribonucleotide mutase: purE (JI735_12340).
8) 1-(5-Phospho-D-ribosyl)-5-amino-4-imidazolecarboxylate <=> 1-(5'-Phosphoribosyl)-5-amino-4-(N-succinocarboxamide)-imidazole. Reaction R04591. No gene is listed for this step.
9) 1-(5'-Phosphoribosyl)-5-amino-4-(N-succinocarboxamide)-imidazole <=> 1-(5'-Phosphoribosyl)-5-amino-4-imidazolecarboxamide. 1-(5'-Phosphoribosyl)-5-amino-4-(N-succinocarboxamide)-imidazole <=> Fumarate + 1-(5'-Phosphoribosyl)-5-amino-4-imidazolecarboxamide (R04559, EC 4.3.2.2). Catalysed by adenylosuccinate lyase: purB.
10) 1-(5'-Phosphoribosyl)-5-amino-4-imidazolecarboxamide => 1-(5'-Phosphoribosyl)-5-formamido-4-imidazolecarboxamide. 10-Formyltetrahydrofolate + 1-(5'-Phosphoribosyl)-5-amino-4-imidazolecarboxamide <=> Tetrahydrofolate + 1-(5'-Phosphoribosyl)-5-formamido-4-imidazolecarboxamide (R04560, EC 2.1.2.3). Catalysed by phosphoribosylaminoimidazolecarboxamide formyltransferase / IMP cyclohydrolase: purH (JI735_12390).
11) 1-(5'-Phosphoribosyl)-5-formamido-4-imidazolecarboxamide <=> IMP. IMP + H2O <=> 1-(5'-Phosphoribosyl)-5-formamido-4-imidazolecarboxamide (R01127, EC 3.5.4.10). Catalysed by phosphoribosylaminoimidazolecarboxamide formyltransferase / IMP cyclohydrolase: purH.

Reaction sequence 5 (genes listed for only part of it):
1) Xanthine => Urate. Reaction R02103 or R02107. No gene is listed for this step.
2) Urate => 5-Hydroxyisourate. Urate + NADH + H+ + Oxygen <=> 5-Hydroxyisourate + NAD+ + H2O (R09514, EC 1.14.13.113). Catalysed by FAD-dependent urate hydroxylase: JI735_20920.
3) 5-Hydroxyisourate => 5-Hydroxy-2-oxo-4-ureido-2,5-dihydro-1H-imidazole-5-carboxylate. 5-Hydroxyisourate + H2O <=> 5-Hydroxy-2-oxo-4-ureido-2,5-dihydro-1H-imidazole-5-carboxylate (R06601, EC 3.5.2.17). Catalysed by 5-hydroxyisourate hydrolase: uraH (JI735_16250).
4) 5-Hydroxy-2-oxo-4-ureido-2,5-dihydro-1H-imidazole-5-carboxylate => (S)-Allantoin. 5-Hydroxy-2-oxo-4-ureido-2,5-dihydro-1H-imidazole-5-carboxylate <=> (S)-Allantoin + CO2 (R06604, EC 4.1.1.97). Catalysed by 2-oxo-4-hydroxy-4-carboxy-5-ureidoimidazoline decarboxylase: uraD (JI735_16245).
5) (S)-Allantoin <=> Allantoate. (S)-Allantoin + H2O <=> Allantoate (R02425, EC 3.5.2.5). Catalysed by allantoinase: JI735_16255.
6) Allantoate <=> Urea. Reaction R02422. No gene is listed for this step.

Reaction sequence 6 (genes listed for only part of it):
1) AMP => IMP. Reaction R00181. No gene is listed for this step.
2) IMP => Inosine. IMP + H2O <=> Inosine + Orthophosphate (R01126, EC 3.1.3.5). Catalysed by 2',3'-cyclic-nucleotide 2'-phosphodiesterase / 3'-nucleotidase / 5'-nucleotidase: JI735_18780.
3) From the substrate of step 1: AMP => Adenosine. AMP + H2O <=> Adenosine + Orthophosphate (R00183, EC 3.1.3.5). Catalysed by 2',3'-cyclic-nucleotide 2'-phosphodiesterase / 3'-nucleotidase / 5'-nucleotidase: JI735_18780.
4) Adenosine => Inosine. Adenosine + H2O <=> Inosine + Ammonia (R01560, EC 3.5.4.4). Catalysed by purine-nucleoside/S-methyl-5'-thioadenosine phosphorylase / adenosine deaminase: pgeF (JI735_00630).
5) Inosine <=> Hypoxanthine. Inosine + Orthophosphate <=> Hypoxanthine + alpha-D-Ribose 1-phosphate (R01863, EC 2.4.2.1). Catalysed by purine-nucleoside phosphorylase: JI735_30910, JI735_30915; purine-nucleoside/S-methyl-5'-thioadenosine phosphorylase / adenosine deaminase: pgeF; purine/pyrimidine-nucleoside phosphorylase: JI735_15520.
6) Hypoxanthine => Xanthine. Reaction R01768 or R01769. No gene is listed for this step.
7) Xanthine => Urate. Reaction R02103 or R02107. No gene is listed for this step.

Reaction sequence 7 (genes listed for only part of it):
1) GMP => Guanosine. GMP + H2O <=> Guanosine + Orthophosphate (R01227, EC 3.1.3.5). Catalysed by 2',3'-cyclic-nucleotide 2'-phosphodiesterase / 3'-nucleotidase / 5'-nucleotidase: JI735_18780.
2) Guanosine <=> Guanine. Guanosine + Orthophosphate <=> Guanine + alpha-D-Ribose 1-phosphate (R02147, EC 2.4.2.1). Catalysed by purine-nucleoside phosphorylase: JI735_30910, JI735_30915; purine-nucleoside/S-methyl-5'-thioadenosine phosphorylase / adenosine deaminase: pgeF; purine/pyrimidine-nucleoside phosphorylase: JI735_15520.
3) Guanine => Xanthine. Reaction R01676. No gene is listed for this step.
4) Xanthine => Urate. Reaction R02103 or R02107. No gene is listed for this step.

Further reactions:
- D-Ribose 5-phosphate => 5-Phospho-alpha-D-ribose 1-diphosphate. ATP + D-Ribose 5-phosphate <=> AMP + 5-Phospho-alpha-D-ribose 1-diphosphate (R01049, EC 2.7.6.1). Catalysed by ribose-phosphate pyrophosphokinase: JI735_08840, JI735_09465.
- 1-(5'-Phosphoribosyl)-5-amino-4-imidazolecarboxamide <=> 5-Amino-4-imidazolecarboxyamide. 1-(5'-Phosphoribosyl)-5-amino-4-imidazolecarboxamide + Diphosphate <=> 5-Amino-4-imidazolecarboxyamide + 5-Phospho-alpha-D-ribose 1-diphosphate (R04378, EC 2.4.2.7). Catalysed by adenine phosphoribosyltransferase: JI735_01450, JI735_02015.
- Adenine => Hypoxanthine. Adenine + H2O <=> Hypoxanthine + Ammonia (R01244, EC 3.5.4.2). Catalysed by adenine deaminase: JI735_13460, JI735_16270.
- Hypoxanthine => IMP. IMP + Diphosphate <=> Hypoxanthine + 5-Phospho-alpha-D-ribose 1-diphosphate (R01132, EC 2.4.2.8). Catalysed by hypoxanthine phosphoribosyltransferase: hpt (JI735_02025), hpt (JI735_08940).
- Adenine <=> Deoxyadenosine. Deoxyadenosine + Orthophosphate <=> Adenine + 2-Deoxy-D-ribose 1-phosphate (R02557, EC 2.4.2.1). Catalysed by purine-nucleoside phosphorylase: JI735_30910, JI735_30915.
- Deoxyadenosine => dAMP. ATP + Deoxyadenosine <=> ADP + dAMP (R02089, EC 2.7.1.76). Catalysed by deoxyadenosine/deoxycytidine kinase: JI735_21230.
- dAMP <=> dADP. ATP + dAMP <=> ADP + dADP (R01547, EC 2.7.4.3). Catalysed by adenylate kinase: JI735_05305.
- dAMP <=> Deoxyadenosine. dAMP + H2O <=> Deoxyadenosine + Orthophosphate (R02088, EC 3.1.3.5, 3.1.3.89). Catalysed by 2',3'-cyclic-nucleotide 2'-phosphodiesterase / 3'-nucleotidase / 5'-nucleotidase: JI735_18780; 5'-deoxynucleotidase: yfbR (JI735_20535).
- Deoxyinosine <=> Hypoxanthine. Deoxyinosine + Orthophosphate <=> Hypoxanthine + 2-Deoxy-D-ribose 1-phosphate (R02748, EC 2.4.2.1). Catalysed by purine-nucleoside phosphorylase: JI735_30910, JI735_30915.
- AMP <=> Adenine. AMP + Diphosphate <=> Adenine + 5-Phospho-alpha-D-ribose 1-diphosphate (R00190, EC 2.4.2.7). Catalysed by adenine phosphoribosyltransferase: JI735_01450, JI735_02015.
- Adenosine <=> Adenine. Adenosine + Orthophosphate <=> Adenine + alpha-D-Ribose 1-phosphate (R01561, EC 2.4.2.1). Catalysed by purine-nucleoside phosphorylase: JI735_30910, JI735_30915; purine-nucleoside/S-methyl-5'-thioadenosine phosphorylase / adenosine deaminase: pgeF; purine/pyrimidine-nucleoside phosphorylase: JI735_15520.
- Xanthine => Xanthosine 5'-phosphate. Xanthosine 5'-phosphate + Diphosphate <=> Xanthine + 5-Phospho-alpha-D-ribose 1-diphosphate (R02142, EC 2.4.2.22, 2.4.2.8). Catalysed by hypoxanthine phosphoribosyltransferase: hpt; xanthine phosphoribosyltransferase: JI735_07360, JI735_11625, JI735_21860.
- Xanthosine 5'-phosphate => Xanthosine. Xanthosine 5'-phosphate + H2O <=> Xanthosine + Orthophosphate (R02719, EC 3.1.3.5). Catalysed by 2',3'-cyclic-nucleotide 2'-phosphodiesterase / 3'-nucleotidase / 5'-nucleotidase: JI735_18780.
- Xanthosine <=> Xanthine. Xanthosine + Orthophosphate <=> Xanthine + alpha-D-Ribose 1-phosphate (R02297, EC 2.4.2.1). Catalysed by purine-nucleoside phosphorylase: JI735_30910, JI735_30915; purine/pyrimidine-nucleoside phosphorylase: JI735_15520.
- Allantoate => (S)-Ureidoglycine. Allantoate + H2O <=> (S)-Ureidoglycine + Ammonia + CO2 (R02423, EC 3.5.3.9). Catalysed by allantoate deiminase: JI735_16260.
- Oxamate => Oxalate + Ammonia. Oxamate + H2O <=> Oxalate + Ammonia (R11617, EC 3.5.1.126). Catalysed by oxamate amidohydrolase: ggt (JI735_16205).
- (S)-Ureidoglycine => Glycine + Oxalureate. (S)-Ureidoglycine + Glyoxylate <=> Glycine + Oxalureate (R10908, EC 2.6.1.112). Catalysed by (S)-ureidoglycine---glyoxylate transaminase: JI735_16265.
- ADP => P1,P4-Bis(5'-adenosyl)tetraphosphate. ADP + ATP <=> Orthophosphate + P1,P4-Bis(5'-adenosyl)tetraphosphate (R00126, EC 2.7.7.53). Catalysed by ATP adenylyltransferase: JI735_32245.
- P1,P4-Bis(5'-adenosyl)tetraphosphate => ADP. P1,P4-Bis(5'-adenosyl)tetraphosphate + H2O <=> 2 ADP (R00125, EC 3.6.1.41). Catalysed by bis(5'-nucleosyl)-tetraphosphatase (symmetrical): yqeK (JI735_17735).
- ATP => dATP. ATP + Formate <=> dATP + CO2 + H2O (R11634, EC 1.1.98.6). Catalysed by ribonucleoside-triphosphate reductase (formate): JI735_11405.
- Guanine => GMP. GMP + Diphosphate <=> Guanine + 5-Phospho-alpha-D-ribose 1-diphosphate (R01229, EC 2.4.2.22, 2.4.2.8). Catalysed by hypoxanthine phosphoribosyltransferase: hpt; xanthine phosphoribosyltransferase: JI735_07360, JI735_11625, JI735_21860.
- dGTP => dGMP. dGTP + H2O <=> dGMP + Diphosphate (R01855, EC 3.6.1.-). Catalysed by XTP/dITP diphosphohydrolase: JI735_02575.
- dGMP <=> Deoxyguanosine. dGMP + H2O <=> Deoxyguanosine + Orthophosphate (R01968, EC 3.1.3.5, 3.1.3.89). Catalysed by 2',3'-cyclic-nucleotide 2'-phosphodiesterase / 3'-nucleotidase / 5'-nucleotidase: JI735_18780; 5'-deoxynucleotidase: yfbR.
- Deoxyguanosine <=> dGMP. ATP + Deoxyguanosine <=> ADP + dGMP (R01967, EC 2.7.1.113). Catalysed by deoxyguanosine kinase: JI735_21225.
- dGMP <=> dGDP. ATP + dGMP <=> ADP + dGDP (R02090, EC 2.7.4.8). Catalysed by guanylate kinase: JI735_09850.
- N6-Succino-2-amino-2'-deoxyadenylate => dZMP. N6-Succino-2-amino-2'-deoxyadenylate <=> dZMP + Fumarate (R12851, EC 4.3.2.2). Catalysed by adenylosuccinate lyase: purB.
- dZMP => dZDP. dZMP + ATP <=> dZDP + ADP (R12852, EC 2.7.4.8). Catalysed by guanylate kinase: JI735_09850.
- dZDP => dZTP. dZDP + ATP <=> dZTP + ADP (R12853, EC 2.7.4.6). Catalysed by nucleoside-diphosphate kinase: ndk.
- Deoxyguanosine <=> Guanine. Deoxyguanosine + Orthophosphate <=> Guanine + 2-Deoxy-D-ribose 1-phosphate (R01969, EC 2.4.2.1). Catalysed by purine-nucleoside phosphorylase: JI735_30910, JI735_30915.
- dGTP => Deoxyguanosine. dGTP + H2O <=> Deoxyguanosine + Triphosphate (R01856, EC 3.1.5.1). Catalysed by dGTPase: dgt (JI735_14260).
- GTP => Guanosine 3'-diphosphate 5'-triphosphate. ATP + GTP <=> AMP + Guanosine 3'-diphosphate 5'-triphosphate (R00429, EC 2.7.6.5). Catalysed by GTP diphosphokinase / guanosine-3',5'-bis(diphosphate) 3'-diphosphatase: JI735_01440; GTP pyrophosphokinase: JI735_11600, JI735_22445.
- Guanosine 3'-diphosphate 5'-triphosphate <=> Guanosine 3',5'-bis(diphosphate). Guanosine 3'-diphosphate 5'-triphosphate + H2O <=> Guanosine 3',5'-bis(diphosphate) + Orthophosphate (R03409, EC 3.6.1.11, 3.6.1.40). Catalysed by exopolyphosphatase / guanosine-5'-triphosphate,3'-diphosphate pyrophosphatase: JI735_25990.
- Guanosine 3',5'-bis(diphosphate) <=> GDP. Guanosine 3',5'-bis(diphosphate) + H2O <=> GDP + Diphosphate (R00336, EC 3.1.7.2). Catalysed by GTP diphosphokinase / guanosine-3',5'-bis(diphosphate) 3'-diphosphatase: JI735_01440.
- GTP => dGTP. GTP + Formate <=> dGTP + CO2 + H2O (R11633, EC 1.1.98.6). Catalysed by ribonucleoside-triphosphate reductase (formate): JI735_11405.
- IDP <=> ITP. ATP + IDP <=> ADP + ITP (R00722, EC 2.7.4.6). Catalysed by nucleoside-diphosphate kinase: ndk.
- ITP => IMP. ITP + H2O <=> IMP + Diphosphate (R00720, EC 3.6.1.66). Catalysed by XTP/dITP diphosphohydrolase: JI735_02575.
- ADP-ribose => D-Ribose 5-phosphate. ADP-ribose + H2O <=> AMP + D-Ribose 5-phosphate (R01054, EC 3.6.1.13, 3.6.1.-). Catalysed by ADP-ribose diphosphatase: JI735_30950.
- alpha-D-Ribose 1-phosphate <=> D-Ribose 5-phosphate (R01057, EC 5.4.2.2, 5.4.2.7). Catalysed by phosphoglucomutase: JI735_06285; phosphopentomutase: deoB (JI735_30920).
- XTP => Xanthosine 5'-phosphate. XTP + H2O <=> Xanthosine 5'-phosphate + Diphosphate (R02720, EC 3.6.1.66). Catalysed by XTP/dITP diphosphohydrolase: JI735_02575.
- dIDP <=> dITP. ATP + dIDP <=> ADP + dITP (R03530, EC 2.7.4.6). Catalysed by nucleoside-diphosphate kinase: ndk.
- dITP => 2'-Deoxyinosine 5'-phosphate. dITP + H2O <=> 2'-Deoxyinosine 5'-phosphate + Diphosphate (R03531, EC 3.6.1.66). Catalysed by XTP/dITP diphosphohydrolase: JI735_02575.
- 2',3'-Cyclic AMP => 3'-AMP. 2',3'-Cyclic AMP + H2O <=> 3'-AMP (R03537, EC 3.1.4.16). Catalysed by 2',3'-cyclic-nucleotide 2'-phosphodiesterase / 3'-nucleotidase / 5'-nucleotidase: JI735_18780; 2',3'-cyclic-nucleotide 2'-phosphodiesterase: JI735_27720.
- 3'-AMP => Adenosine. 3'-AMP + H2O <=> Adenosine + Orthophosphate (R01562, EC 3.1.3.6). Catalysed by 2',3'-cyclic-nucleotide 2'-phosphodiesterase / 3'-nucleotidase / 5'-nucleotidase: JI735_18780.
- 2',3'-Cyclic GMP => Guanosine 3'-phosphate. 2',3'-Cyclic GMP + H2O <=> Guanosine 3'-phosphate (R05135, EC 3.1.4.16). Catalysed by 2',3'-cyclic-nucleotide 2'-phosphodiesterase / 3'-nucleotidase / 5'-nucleotidase: JI735_18780; 2',3'-cyclic-nucleotide 2'-phosphodiesterase: JI735_27720.
- Guanosine 3'-phosphate => Guanosine. Guanosine 3'-phosphate + H2O <=> Guanosine + Orthophosphate (R02148, EC 3.1.3.6). Catalysed by 2',3'-cyclic-nucleotide 2'-phosphodiesterase / 3'-nucleotidase / 5'-nucleotidase: JI735_18780.
- Sulfate => Adenylyl sulfate. ATP + Sulfate <=> Diphosphate + Adenylyl sulfate (R00529, EC 2.7.7.4). Catalysed by sulfate adenylyltransferase: sat (JI735_05240).
- Adenylyl sulfate => 3'-Phosphoadenylyl sulfate. ATP + Adenylyl sulfate <=> ADP + 3'-Phosphoadenylyl sulfate (R00509, EC 2.7.1.25). Catalysed by adenylylsulfate kinase: cysC (JI735_31605).
- Adenylyl sulfate => P1,P4-Bis(5'-adenosyl)tetraphosphate. Adenylyl sulfate + ATP <=> Sulfate + P1,P4-Bis(5'-adenosyl)tetraphosphate (R01618, EC 2.7.7.53). Catalysed by ATP adenylyltransferase: JI735_32245.

Name of this pathway: Purine metabolism - Paenibacillus sonchi
KEGG pathway pson00230
Class: Metabolism > Nucleotide metabolism

Modules complete in this genome:
- Adenine ribonucleotide biosynthesis, IMP => ADP,ATP (M00049)
- Guanine ribonucleotide biosynthesis, IMP => GDP,GTP (M00050)
- Deoxyribonucleotide biosynthesis, ADP/GDP/CDP/UDP => dATP/dGTP/dCTP/dUTP (M00053)
- PRPP biosynthesis, ribose-5P => PRPP (M00005)
